Organism: Nocardia aurantia. Proteins placed by automatic annotation (unreviewed entries).

Sub-pathway: D-fructose 6-phosphate from N-acetylneuraminate
Step 5 of 5: glucosamine-6-phosphate deaminase (EC 3.5.99.6). Genes: nagB (NRB56_17310, A0A7K0DK27)
  alpha-D-glucosamine 6-phosphate + H2O = beta-D-fructose 6-phosphate + NH4(+) [RHEA:12172]

Pathway: N-acetylneuraminate degradation (amino-sugar metabolism) in Nocardia aurantia.
